Peptidoglycan biosynthesis in Seonamhaeicola algicola

Class: Cell wall biogenesis. Proteins placed by automatic annotation (unreviewed entries).

Member: D-alanine--D-alanine ligase (EC 6.3.2.4). Genes: ddl (FUA26_12880, A0A5C7AI16)
  2 D-alanine + ATP = D-alanyl-D-alanine + ADP + phosphate + H(+) [RHEA:11224]
Member: UDP-N-acetylmuramate dehydrogenase (EC 1.3.1.98). Genes: murB (FUA26_12985, A0A5C7AGL8)
  UDP-N-acetyl-alpha-D-muramate + NADP(+) = UDP-N-acetyl-3-O-(1-carboxyvinyl)-alpha-D-glucosamine + NADPH + H(+) [RHEA:12248]
Member: glutamate racemase (EC 5.1.1.3). Genes: murI (FUA26_15335, A0A5C7AEL1)
  L-glutamate = D-glutamate [RHEA:12813]
Member: UDP-N-acetylmuramoyl-L-alanine--D-glutamate ligase (EC 6.3.2.9). Genes: murD (FUA26_13630, A0A5C7AER9)
  UDP-N-acetyl-alpha-D-muramoyl-L-alanine + D-glutamate + ATP = UDP-N-acetyl-alpha-D-muramoyl-L-alanyl-D-glutamate + ADP + phosphate + H(+) [RHEA:16429]
Member: UDP-N-acetylglucosamine 1-carboxyvinyltransferase (EC 2.5.1.7). Genes: murA (FUA26_01755, A0A5C7AYF2)
  phosphoenolpyruvate + UDP-N-acetyl-alpha-D-glucosamine = UDP-N-acetyl-3-O-(1-carboxyvinyl)-alpha-D-glucosamine + phosphate [RHEA:18681]
Member: UDP-N-acetylmuramate--L-alanine ligase (EC 6.3.2.8). Genes: murC (FUA26_13615, A0A5C7AIE9)
  UDP-N-acetyl-alpha-D-muramate + L-alanine + ATP = UDP-N-acetyl-alpha-D-muramoyl-L-alanine + ADP + phosphate + H(+) [RHEA:23372]
Member: UDP-N-acetylmuramoyl-L-alanyl-D-glutamate--2,6-diaminopimelate ligase (EC 6.3.2.13). Genes: murE (FUA26_13640, A0A5C7AFD0)
  UDP-N-acetyl-alpha-D-muramoyl-L-alanyl-D-glutamate + meso-2,6-diaminopimelate + ATP = UDP-N-acetyl-alpha-D-muramoyl-L-alanyl-gamma-D-glutamyl-meso-2,6-diaminopimelate + ADP + phosphate + H(+) [RHEA:23676]
Member: UDP-N-acetylmuramoyl-tripeptide--D-alanyl-D-alanine ligase (EC 6.3.2.10). Genes: murF (FUA26_14415, A0A5C7AE52)
  D-alanyl-D-alanine + UDP-N-acetyl-alpha-D-muramoyl-L-alanyl-gamma-D-glutamyl-meso-2,6-diaminopimelate + ATP = UDP-N-acetyl-alpha-D-muramoyl-L-alanyl-gamma-D-glutamyl-meso-2,6-diaminopimeloyl-D-alanyl-D-alanine + ADP + phosphate + H(+) [RHEA:28374]
Member: phospho-N-acetylmuramoyl-pentapeptide-transferase (EC 2.7.8.13). Genes: mraY (FUA26_13635, A0A5C7AG01)
  UDP-N-acetyl-alpha-D-muramoyl-L-alanyl-gamma-D-glutamyl-meso-2,6-diaminopimeloyl-D-alanyl-D-alanine + di-trans,octa-cis-undecaprenyl phosphate = di-trans,octa-cis-undecaprenyl diphospho-N-acetyl-alpha-D-muramoyl-L-alanyl-D-glutamyl-meso-2,6-diaminopimeloyl-D-alanyl-D-alanine + UMP [RHEA:28386]
Member: undecaprenyldiphospho-muramoylpentapeptide beta-N-acetylglucosaminyltransferase (EC 2.4.1.227). Genes: murG (FUA26_13620, A0A5C7AGY0)
  di-trans,octa-cis-undecaprenyl diphospho-N-acetyl-alpha-D-muramoyl-L-alanyl-D-glutamyl-meso-2,6-diaminopimeloyl-D-alanyl-D-alanine + UDP-N-acetyl-alpha-D-glucosamine = di-trans,octa-cis-undecaprenyl diphospho-[N-acetyl-alpha-D-glucosaminyl-(1->4)]-N-acetyl-alpha-D-muramoyl-L-alanyl-D-glutamyl-meso-2,6-diaminopimeloyl-D-alanyl-D-alanine + UDP + H(+) [RHEA:31227]
